Organism: Malus domestica
Source: PlantRegMap
Method: promoter scan with the factor's binding motif, no further support

Genes with the motif in their promoter (1156):
MDP0000006177 MDP0000023070 MDP0000025145 MDP0000029168 MDP0000029783 MDP0000039653 MDP0000046978 MDP0000055639 MDP0000060858 MDP0000089368 MDP0000091664 MDP0000092692 MDP0000119229 MDP0000119406 MDP0000119475 MDP0000119604 MDP0000119809 MDP0000119940 MDP0000119988 MDP0000120171 MDP0000120301 MDP0000120315 MDP0000120361 MDP0000120928 MDP0000121345
MDP0000121493 MDP0000121675 MDP0000121822 MDP0000121977 MDP0000122308 MDP0000122446 MDP0000122458 MDP0000122558 MDP0000123024 MDP0000124301 MDP0000124410 MDP0000124449 MDP0000124672 MDP0000125233 MDP0000125462 MDP0000125524 MDP0000125635 MDP0000125710 MDP0000126103 MDP0000126158 MDP0000126334 MDP0000126335 MDP0000126567 MDP0000126569 MDP0000126693
MDP0000127346 MDP0000127750 MDP0000127758 MDP0000127858 MDP0000127897 MDP0000127923 MDP0000128173 MDP0000128517 MDP0000128576 MDP0000128692 MDP0000130023 MDP0000130420 MDP0000130739 MDP0000130753 MDP0000130874 MDP0000130970 MDP0000131155 MDP0000131308 MDP0000131370 MDP0000131748 MDP0000131953 MDP0000132431 MDP0000132437 MDP0000132716 MDP0000132832
MDP0000133159 MDP0000133198 MDP0000133526 MDP0000133636 MDP0000133912 MDP0000134332 MDP0000134492 MDP0000134641 MDP0000134828 MDP0000134946 MDP0000135143 MDP0000135149 MDP0000135303 MDP0000135355 MDP0000135482 MDP0000135735 MDP0000135807 MDP0000135827 MDP0000135971 MDP0000136101 MDP0000136137 MDP0000136383 MDP0000136546 MDP0000136593 MDP0000136727
MDP0000136776 MDP0000136839 MDP0000136844 MDP0000136892 MDP0000137221 MDP0000137234 MDP0000137418 MDP0000137655 MDP0000137733 MDP0000138215 MDP0000138275 MDP0000138284 MDP0000138486 MDP0000138828 MDP0000139060 MDP0000139453 MDP0000139758 MDP0000139912 MDP0000139992 MDP0000140121 MDP0000140463 MDP0000140788 MDP0000140815 MDP0000140839 MDP0000141327
MDP0000141581 MDP0000142092 MDP0000142308 MDP0000142436 MDP0000142508 MDP0000143963 MDP0000144968 MDP0000145009 MDP0000145032 MDP0000145072 MDP0000146030 MDP0000146555 MDP0000146639 MDP0000146894 MDP0000147052 MDP0000147342 MDP0000147468 MDP0000147478 MDP0000147492 MDP0000147538 MDP0000147838 MDP0000148042 MDP0000148457 MDP0000148610 MDP0000148882
MDP0000149078 MDP0000149211 MDP0000149930 MDP0000150227 MDP0000150458 MDP0000150935 MDP0000151030 MDP0000151248 MDP0000151289 MDP0000151810 MDP0000151935 MDP0000152128 MDP0000152774 MDP0000153075 MDP0000153152 MDP0000153212 MDP0000153630 MDP0000153790 MDP0000153869 MDP0000154119 MDP0000154131 MDP0000154346 MDP0000154371 MDP0000154434 MDP0000154790
MDP0000154828 MDP0000154892 MDP0000155066 MDP0000155222 MDP0000155592 MDP0000155731 MDP0000155746 MDP0000155924 MDP0000156542 MDP0000156569 MDP0000156606 MDP0000156770 MDP0000157048 MDP0000157130 MDP0000157186 MDP0000157241 MDP0000157387 MDP0000157684 MDP0000157895 MDP0000158225 MDP0000158607 MDP0000159013 MDP0000159141 MDP0000159559 MDP0000159728
MDP0000159783 MDP0000160345 MDP0000160647 MDP0000161194 MDP0000161427 MDP0000161552 MDP0000161702 MDP0000161758 MDP0000162456 MDP0000163041 MDP0000163211 MDP0000163597 MDP0000163836 MDP0000163948 MDP0000164086 MDP0000164620 MDP0000164846 MDP0000166304 MDP0000166316 MDP0000166476 MDP0000166922 MDP0000167937 MDP0000168264 MDP0000168307 MDP0000168543
MDP0000169044 MDP0000169050 MDP0000169491 MDP0000169646 MDP0000169669 MDP0000169798 MDP0000170551 MDP0000170632 MDP0000171022 MDP0000171230 MDP0000171719 MDP0000171730 MDP0000171746 MDP0000171822 MDP0000172006 MDP0000172082 MDP0000172442 MDP0000172814 MDP0000172831 MDP0000173197 MDP0000173776 MDP0000173934 MDP0000174282 MDP0000174750 MDP0000174806
MDP0000175609 MDP0000175692 MDP0000176743 MDP0000176861 MDP0000176956 MDP0000177081 MDP0000177114 MDP0000177144 MDP0000177346 MDP0000177575 MDP0000177788 MDP0000177806 MDP0000177850 MDP0000178719 MDP0000178910 MDP0000178934 MDP0000179411 MDP0000179691 MDP0000180192 MDP0000180382 MDP0000180811 MDP0000180993 MDP0000181060 MDP0000181641 MDP0000181883
MDP0000182032 MDP0000182612 MDP0000182809 MDP0000182868 MDP0000182981 MDP0000183375 MDP0000183836 MDP0000184090 MDP0000184487 MDP0000185183 MDP0000185978 MDP0000186200 MDP0000186613 MDP0000186702 MDP0000186806 MDP0000186827 MDP0000186860 MDP0000187103 MDP0000187412 MDP0000187582 MDP0000188285 MDP0000188344 MDP0000188459 MDP0000188515 MDP0000188581
MDP0000188604 MDP0000188813 MDP0000189148 MDP0000189168 MDP0000189200 MDP0000190010 MDP0000190175 MDP0000190282 MDP0000190587 MDP0000191404 MDP0000191904 MDP0000192092 MDP0000192363 MDP0000192447 MDP0000192868 MDP0000193206 MDP0000194113 MDP0000194241 MDP0000194307 MDP0000194551 MDP0000194666 MDP0000195009 MDP0000195193 MDP0000195427 MDP0000196102
MDP0000196222 MDP0000196399 MDP0000196514 MDP0000196961 MDP0000197172 MDP0000197348 MDP0000197459 MDP0000197971 MDP0000197984 MDP0000198104 MDP0000198363 MDP0000198740 MDP0000198747 MDP0000198858 MDP0000199386 MDP0000199589 MDP0000200376 MDP0000200681 MDP0000200718 MDP0000200882 MDP0000201048 MDP0000201076 MDP0000201859 MDP0000201979 MDP0000202093
MDP0000202123 MDP0000202208 MDP0000202451 MDP0000203624 MDP0000203627 MDP0000203904 MDP0000203957 MDP0000204529 MDP0000204641 MDP0000204959 MDP0000205444 MDP0000205471 MDP0000205602 MDP0000206109 MDP0000206554 MDP0000206888 MDP0000206993 MDP0000207393 MDP0000208850 MDP0000208870 MDP0000209732 MDP0000210109 MDP0000210110 MDP0000210155 MDP0000210335
MDP0000210875 MDP0000211193 MDP0000211581 MDP0000211611 MDP0000211617 MDP0000212007 MDP0000212032 MDP0000212068 MDP0000212191 MDP0000212273 MDP0000212287 MDP0000212472 MDP0000212810 MDP0000213014 MDP0000213169 MDP0000213526 MDP0000213572 MDP0000214917 MDP0000215279 MDP0000215663 MDP0000215790 MDP0000216116 MDP0000216207 MDP0000216230 MDP0000216469
MDP0000216612 MDP0000216812 MDP0000216946 MDP0000216967 MDP0000217007 MDP0000217146 MDP0000217366 MDP0000217461 MDP0000218078 MDP0000218374 MDP0000218992 MDP0000219180 MDP0000219838 MDP0000219884 MDP0000220094 MDP0000220099 MDP0000220197 MDP0000220458 MDP0000220481 MDP0000220519 MDP0000220876 MDP0000221466 MDP0000222362 MDP0000222576 MDP0000222634
MDP0000222691 MDP0000223024 MDP0000223341 MDP0000223355 MDP0000223383 MDP0000223496 MDP0000224277 MDP0000224377 MDP0000224534 MDP0000224630 MDP0000224635 MDP0000224754 MDP0000225037 MDP0000225179 MDP0000225255 MDP0000225556 MDP0000225609 MDP0000225751 MDP0000225826 MDP0000226842 MDP0000227677 MDP0000228257 MDP0000228471 MDP0000228599 MDP0000228673
MDP0000228930 MDP0000229440 MDP0000229626 MDP0000230111 MDP0000230240 MDP0000230504 MDP0000230600 MDP0000230601 MDP0000230668 MDP0000231051 MDP0000231075 MDP0000231349 MDP0000231468 MDP0000231477 MDP0000231527 MDP0000231625 MDP0000231787 MDP0000231962 MDP0000232025 MDP0000232058 MDP0000232219 MDP0000232807 MDP0000233474 MDP0000233575 MDP0000234143
MDP0000234186 MDP0000234385 MDP0000234577 MDP0000234601 MDP0000234838 MDP0000235822 MDP0000236128 MDP0000236134 MDP0000236291 MDP0000236328 MDP0000237113 MDP0000237498 MDP0000237584 MDP0000237840 MDP0000238353 MDP0000238475 MDP0000238674 MDP0000239107 MDP0000239128 MDP0000239393 MDP0000239559 MDP0000239781 MDP0000239826 MDP0000240040 MDP0000240378
MDP0000241010 MDP0000241912 MDP0000243386 MDP0000244591 MDP0000244600 MDP0000244612 MDP0000245000 MDP0000245148 MDP0000245343 MDP0000245344 MDP0000245368 MDP0000245379 MDP0000245544 MDP0000245569 MDP0000245600 MDP0000245873 MDP0000245982 MDP0000246646 MDP0000246975 MDP0000247361 MDP0000247496 MDP0000248012 MDP0000248130 MDP0000248300 MDP0000248417
MDP0000248985 MDP0000249078 MDP0000249412 MDP0000249675 MDP0000249748 MDP0000249941 MDP0000250214 MDP0000250404 MDP0000250405 MDP0000251398 MDP0000251792 MDP0000251925 MDP0000252255 MDP0000252405 MDP0000252463 MDP0000252552 MDP0000252735 MDP0000252962 MDP0000253089 MDP0000253264 MDP0000253305 MDP0000253339 MDP0000253631 MDP0000253785 MDP0000253903
MDP0000253947 MDP0000254701 MDP0000254861 MDP0000255857 MDP0000256847 MDP0000256886 MDP0000257330 MDP0000257382 MDP0000257492 MDP0000257775 MDP0000257809 MDP0000257929 MDP0000258283 MDP0000258530 MDP0000258603 MDP0000258645 MDP0000259021 MDP0000259187 MDP0000260121 MDP0000260670 MDP0000260962 MDP0000261199 MDP0000261293 MDP0000261625 MDP0000261748
MDP0000261775 MDP0000261904 MDP0000262482 MDP0000262573 MDP0000262756 MDP0000262990 MDP0000263208 MDP0000263238 MDP0000263915 MDP0000264141 MDP0000264186 MDP0000264606 MDP0000265006 MDP0000265164 MDP0000265498 MDP0000265505 MDP0000265516 MDP0000265687 MDP0000265696 MDP0000265765 MDP0000265831 MDP0000266694 MDP0000266895 MDP0000266941 MDP0000267266
MDP0000267681 MDP0000267752 MDP0000268567 MDP0000268811 MDP0000269031 MDP0000269612 MDP0000269907 MDP0000270062 MDP0000270109 MDP0000270884 MDP0000271245 MDP0000271480 MDP0000271507 MDP0000272485 MDP0000272603 MDP0000273150 MDP0000273169 MDP0000273495 MDP0000273548 MDP0000274035 MDP0000274921 MDP0000275042 MDP0000275594 MDP0000275956 MDP0000275959
MDP0000276026 MDP0000276235 MDP0000276466 MDP0000276770 MDP0000276875 MDP0000277239 MDP0000277658 MDP0000278182 MDP0000279502 MDP0000279560 MDP0000279690 MDP0000280001 MDP0000280009 MDP0000280074 MDP0000280632 MDP0000281152 MDP0000281427 MDP0000281490 MDP0000282921 MDP0000283001 MDP0000283106 MDP0000284227 MDP0000284426 MDP0000284571 MDP0000284808
MDP0000284899 MDP0000285159 MDP0000285661 MDP0000286092 MDP0000286198 MDP0000286417 MDP0000287090 MDP0000287288 MDP0000287433 MDP0000287530 MDP0000287680 MDP0000288329 MDP0000288411 MDP0000290170 MDP0000290415 MDP0000290504 MDP0000290670 MDP0000291113 MDP0000291147 MDP0000291218 MDP0000291231 MDP0000291482 MDP0000291509 MDP0000291807 MDP0000291858
MDP0000292206 MDP0000292270 MDP0000292654 MDP0000292855 MDP0000293317 MDP0000293357 MDP0000293457 MDP0000294006 MDP0000294116 MDP0000294250 MDP0000294257 MDP0000294836 MDP0000295277 MDP0000295428 MDP0000295779 MDP0000295806 MDP0000295859 MDP0000295860 MDP0000296109 MDP0000297093 MDP0000297148 MDP0000297288 MDP0000297647 MDP0000297722 MDP0000297920
MDP0000298108 MDP0000298253 MDP0000298407 MDP0000299692 MDP0000300090 MDP0000300460 MDP0000300610 MDP0000301224 MDP0000301320 MDP0000301743 MDP0000301858 MDP0000301999 MDP0000302208 MDP0000302293 MDP0000302321 MDP0000302379 MDP0000302503 MDP0000302708 MDP0000303026 MDP0000303056 MDP0000303189 MDP0000303197 MDP0000303455 MDP0000303560 MDP0000304911
MDP0000305007 MDP0000305427 MDP0000305567 MDP0000305723 MDP0000306332 MDP0000306471 MDP0000306723 MDP0000306852 MDP0000307358 MDP0000307703 MDP0000307941 MDP0000308649 MDP0000309652 MDP0000309799 MDP0000309903 MDP0000310475 MDP0000310992 MDP0000311434 MDP0000311632 MDP0000311948 MDP0000312055 MDP0000312397 MDP0000312545 MDP0000312618 MDP0000313019
MDP0000313413 MDP0000313480 MDP0000313984 MDP0000314370 MDP0000314518 MDP0000314763 MDP0000315318 MDP0000315759 MDP0000315997 MDP0000316083 MDP0000316333 MDP0000316511 MDP0000316587 MDP0000316636 MDP0000316855 MDP0000317298 MDP0000317951 MDP0000317978 MDP0000318588 MDP0000319302 MDP0000319328 MDP0000319381 MDP0000319574 MDP0000319711 MDP0000320014
MDP0000320172 MDP0000320618 MDP0000320671 MDP0000321098 MDP0000321125 MDP0000321189 MDP0000321387 MDP0000321404 MDP0000322290 MDP0000322497 MDP0000322537 MDP0000323817 MDP0000325495 MDP0000325675 MDP0000325781 MDP0000325946 MDP0000326576 MDP0000327886 MDP0000329401 MDP0000329890 MDP0000330112 MDP0000330296 MDP0000330526 MDP0000330834 MDP0000331380
MDP0000332474 MDP0000332480 MDP0000333056 MDP0000333167 MDP0000333185 MDP0000334009 MDP0000336305 MDP0000337709 MDP0000337714 MDP0000337777 MDP0000338808 MDP0000340025 MDP0000341930 MDP0000343239 MDP0000343311 MDP0000343655 MDP0000345210 MDP0000346679 MDP0000347092 MDP0000348996 MDP0000349802 MDP0000352118 MDP0000352658 MDP0000352731 MDP0000352750
MDP0000353465 MDP0000353827 MDP0000354776 MDP0000355247 MDP0000355252 MDP0000355257 MDP0000356838 MDP0000358353 MDP0000358789 MDP0000359460 MDP0000359608 MDP0000359820 MDP0000359884 MDP0000359961 MDP0000360295 MDP0000360747 MDP0000363287 MDP0000364750 MDP0000365812 MDP0000366404 MDP0000366457 MDP0000366981 MDP0000367880 MDP0000368444 MDP0000369264
MDP0000371724 MDP0000374881 MDP0000375310 MDP0000376678 MDP0000378203 MDP0000379186 MDP0000386580 MDP0000392154 MDP0000392904 MDP0000396450 MDP0000402183 MDP0000405831 MDP0000406379 MDP0000406745 MDP0000407799 MDP0000408586 MDP0000408883 MDP0000409643 MDP0000409821 MDP0000410218 MDP0000411846 MDP0000412011 MDP0000415347 MDP0000418660 MDP0000421948
MDP0000424242 MDP0000426372 MDP0000426496 MDP0000431203 MDP0000434690 MDP0000436968 MDP0000437055 MDP0000442505 MDP0000445131 MDP0000446270 MDP0000449345 MDP0000449389 MDP0000451021 MDP0000451038 MDP0000455604 MDP0000455689 MDP0000457624 MDP0000459132 MDP0000462735 MDP0000466790 MDP0000467244 MDP0000468217 MDP0000470162 MDP0000475121 MDP0000477317
MDP0000477811 MDP0000478260 MDP0000478699 MDP0000482160 MDP0000483662 MDP0000484244 MDP0000486046 MDP0000487271 MDP0000493213 MDP0000494976 MDP0000496288 MDP0000497148 MDP0000498283 MDP0000498699 MDP0000499035 MDP0000501051 MDP0000501526 MDP0000502378 MDP0000502814 MDP0000504101 MDP0000506495 MDP0000511642 MDP0000514570 MDP0000515493 MDP0000515695
MDP0000518155 MDP0000518272 MDP0000522009 MDP0000525012 MDP0000525487 MDP0000525742 MDP0000525928 MDP0000527580 MDP0000528775 MDP0000529313 MDP0000531454 MDP0000533067 MDP0000537153 MDP0000537191 MDP0000538670 MDP0000540532 MDP0000541640 MDP0000542359 MDP0000542539 MDP0000543445 MDP0000545663 MDP0000548495 MDP0000550724 MDP0000551040 MDP0000551252
MDP0000552925 MDP0000553485 MDP0000554480 MDP0000557349 MDP0000557870 MDP0000558221 MDP0000561059 MDP0000562189 MDP0000562538 MDP0000564193 MDP0000567381 MDP0000574053 MDP0000574728 MDP0000574982 MDP0000575740 MDP0000581293 MDP0000585462 MDP0000587523 MDP0000591037 MDP0000592682 MDP0000592944 MDP0000595200 MDP0000595696 MDP0000596287 MDP0000596289
MDP0000597015 MDP0000601725 MDP0000603546 MDP0000606998 MDP0000607654 MDP0000612864 MDP0000613354 MDP0000613781 MDP0000615222 MDP0000617016 MDP0000618484 MDP0000619436 MDP0000619608 MDP0000619638 MDP0000619905 MDP0000620549 MDP0000622920 MDP0000626162 MDP0000631647 MDP0000638127 MDP0000638244 MDP0000640601 MDP0000641449 MDP0000642609 MDP0000652388
MDP0000653940 MDP0000657966 MDP0000660874 MDP0000661221 MDP0000664096 MDP0000666771 MDP0000671121 MDP0000671934 MDP0000672985 MDP0000675875 MDP0000677023 MDP0000685813 MDP0000686661 MDP0000686666 MDP0000687362 MDP0000690396 MDP0000691413 MDP0000692608 MDP0000693582 MDP0000697158 MDP0000697980 MDP0000698024 MDP0000699412 MDP0000701977 MDP0000702386
MDP0000702715 MDP0000703772 MDP0000703867 MDP0000704348 MDP0000706506 MDP0000706741 MDP0000707123 MDP0000709455 MDP0000710155 MDP0000713715 MDP0000714834 MDP0000716406 MDP0000718434 MDP0000718689 MDP0000718855 MDP0000719617 MDP0000724647 MDP0000728603 MDP0000732145 MDP0000732840 MDP0000733075 MDP0000734561 MDP0000737958 MDP0000738303 MDP0000738494
MDP0000740503 MDP0000753366 MDP0000753946 MDP0000754445 MDP0000754524 MDP0000754576 MDP0000755275 MDP0000755796 MDP0000757070 MDP0000757701 MDP0000758053 MDP0000758317 MDP0000762624 MDP0000763506 MDP0000763557 MDP0000764740 MDP0000768699 MDP0000771002 MDP0000774306 MDP0000775613 MDP0000780947 MDP0000783212 MDP0000783562 MDP0000784168 MDP0000785850
MDP0000786461 MDP0000791267 MDP0000795740 MDP0000798289 MDP0000798443 MDP0000799395 MDP0000806021 MDP0000807232 MDP0000812230 MDP0000816265 MDP0000817710 MDP0000818967 MDP0000820227 MDP0000821125 MDP0000823925 MDP0000824403 MDP0000826603 MDP0000827949 MDP0000833745 MDP0000835324 MDP0000835932 MDP0000837781 MDP0000839492 MDP0000845788 MDP0000847091
MDP0000847166 MDP0000848217 MDP0000848416 MDP0000851120 MDP0000851204 MDP0000851389 MDP0000854581 MDP0000857662 MDP0000860150 MDP0000860310 MDP0000864705 MDP0000873874 MDP0000874065 MDP0000874895 MDP0000875341 MDP0000875888 MDP0000878476 MDP0000881652 MDP0000882199 MDP0000884053 MDP0000884191 MDP0000884780 MDP0000885366 MDP0000885737 MDP0000888328
MDP0000891349 MDP0000897366 MDP0000901627 MDP0000902121 MDP0000903895 MDP0000904071 MDP0000908053 MDP0000908727 MDP0000909081 MDP0000909091 MDP0000910836 MDP0000911913 MDP0000913332 MDP0000915256 MDP0000915623 MDP0000916611 MDP0000925561 MDP0000925648 MDP0000926304 MDP0000928958 MDP0000932944 MDP0000935109 MDP0000936452 MDP0000938407 MDP0000938427
MDP0000940439 MDP0000944409 MDP0000946260 MDP0000946445 MDP0000950387 MDP0000951193

Regulon: MDP0000149222 targets
